Hopanoid biosynthesis in Trinickia fusca

Class: Secondary metabolite biosynthesis. Proteins placed by automatic annotation (unreviewed entries).

Other members. Genes: shc (D7S89_13780, A0A494XC79)
